One subsystem of EMBL GEMs Geodermatophilus africanus DSM 45422, a genome-scale metabolic model of Geodermatophilus africanus DSM 45422: 51 reactions and 36 genes.
The model file names no subsystems; reactions are grouped by the subsystem or pathway that their identifiers have in BiGG, VMH, KEGG or MetaCyc, so a group may be only a fragment of its pathway.

reaction | equation | compartment | EC | gene rule | PMID
Acyl-CoA dehydrogenase (butanoyl-CoA) | Butanoyl-CoA + FAD <=> Crotonoyl-CoA + FADH2 | cytosol | 1.3.99.3 | WP_091150479.1 or WP_091150808.1 or WP_091151481.1 or WP_091159130.1 or WP_091162428.1 | -
3-hydroxyacyl-CoA dehydratase (3-hydroxybutanoyl-CoA) | (S)-3-Hydroxybutanoyl-CoA <=> Crotonoyl-CoA + H2O | cytosol | 4.2.1.55 | WP_091150288.1 or WP_091150719.1 or WP_091150984.1 or WP_091151957.1 or WP_091152029.1 or WP_091152782.1 or WP_091160897.1 | -
Acyl-CoA dehydrogenase (hexanoyl-CoA) | FAD + Hexanoyl-CoA (n-C6:0CoA) <=> FADH2 + Trans-Hex-2-enoyl-CoA | cytosol | 1.3.99.3 | WP_091150479.1 or WP_091150808.1 or WP_091151481.1 or WP_091159130.1 or WP_091162428.1 | -
3-hydroxyacyl-CoA dehydratase (3-hydroxyhexanoyl-CoA) | (S)-3-Hydroxyhexanoyl-CoA <=> H2O + Trans-Hex-2-enoyl-CoA | cytosol | 4.2.1.74 | WP_091150288.1 or WP_091150719.1 or WP_091150984.1 or WP_091151957.1 or WP_091152029.1 or WP_091152782.1 or WP_091160897.1 | -
Acyl-CoA dehydrogenase (octanoyl-CoA) | FAD + Octanoyl-CoA (n-C8:0CoA) <=> FADH2 + Trans-Oct-2-enoyl-CoA | cytosol | 1.3.99.3 | WP_091150808.1 or WP_091151481.1 or WP_091159130.1 or WP_091162428.1 | -
3-hydroxyacyl-CoA dehydratase (3-hydroxyoctanoyl-CoA) | (S)-3-Hydroxyoctanoyl-CoA <=> H2O + Trans-Oct-2-enoyl-CoA | cytosol | 4.2.1.74 | WP_091150288.1 or WP_091150719.1 or WP_091150984.1 or WP_091151957.1 or WP_091152029.1 or WP_091152782.1 or WP_091160897.1 | -
Acyl-CoA dehydrogenase (dodecanoyl-CoA) | Dodecanoyl-CoA (n-C12:0CoA) + FAD => Trans-Dodec-2-enoyl-CoA + FADH2 | cytosol | 1.3.99.3 | WP_091150808.1 or WP_091151481.1 or WP_091159130.1 or WP_091162428.1 | -
3-hydroxyacyl-CoA dehydratase (3-hydroxydodecanoyl-CoA) | (S)-3-Hydroxydodecanoyl-CoA <=> Trans-Dodec-2-enoyl-CoA + H2O | cytosol | 4.2.1.74 | WP_091150288.1 or WP_091150719.1 or WP_091150984.1 or WP_091151957.1 or WP_091152029.1 or WP_091152782.1 or WP_091160897.1 | -
Acyl-CoA dehydrogenase (tetradecanoyl-CoA) | FAD + Tetradecanoyl-CoA (n-C14:0CoA) <=> FADH2 + Trans-Tetradec-2-enoyl-CoA | cytosol | 1.3.99.3 | WP_091150808.1 or WP_091151481.1 or WP_091159130.1 or WP_091162428.1 | -
3-cis-2-trans-enoyl-CoA isomerase | Tetradecenoyl-CoA (n-C14:1CoA) <=> Trans-Tetradec-2-enoyl-CoA | cytosol | 5.3.3.8 | WP_091150288.1 or WP_091150719.1 or WP_091150984.1 or WP_091152029.1 or WP_091152475.1 or WP_091152782.1 | -
3-hydroxyacyl-CoA dehydratase (3-hydroxytetradecanoyl-CoA) | (S)-3-Hydroxytetradecanoyl-CoA <=> H2O + Trans-Tetradec-2-enoyl-CoA | cytosol | 4.2.1.74 | WP_091150288.1 or WP_091150719.1 or WP_091150984.1 or WP_091151957.1 or WP_091152029.1 or WP_091152782.1 or WP_091160897.1 | -
Acyl-CoA dehydrogenase (octadecanoyl-CoA) | FAD + Stearoyl-CoA (n-C18:0CoA) <=> FADH2 + Trans-Octadec-2-enoyl-CoA | cytosol | - | WP_091150808.1 or WP_091151481.1 or WP_091159130.1 or WP_091162428.1 | -
3-cis-2-trans-enoyl-CoA isomerase | Octadecenoyl-CoA (n-C18:1CoA) <=> Trans-Octadec-2-enoyl-CoA | cytosol | 5.3.3.8 | WP_091150288.1 or WP_091150719.1 or WP_091150984.1 or WP_091152029.1 or WP_091152475.1 or WP_091152782.1 | -
3-hydroxyacyl-CoA dehydratase (3-hydroxyoctadecanoyl-CoA) | (S)-3-Hydroxyoctadecanoyl-CoA <=> H2O + Trans-Octadec-2-enoyl-CoA | cytosol | 4.2.1.134 | WP_091150288.1 or WP_091150719.1 or WP_091150984.1 or WP_091151957.1 or WP_091152029.1 or WP_091152782.1 or WP_091160897.1 | -
3-cis-2-trans-enoyl-CoA isomerase | Hexadecenoyl-CoA (n-C16:1CoA) <=> Trans-Hexadec-2-enoyl-CoA | cytosol | 5.3.3.8 | WP_091150288.1 or WP_091150719.1 or WP_091150984.1 or WP_091152029.1 or WP_091152475.1 or WP_091152782.1 | -
Acyl-CoA dehydrogenase (hexadecanoyl-CoA) | FAD + Palmitoyl-CoA (n-C16:0CoA) <=> FADH2 + Trans-Hexadec-2-enoyl-CoA | cytosol | 1.3.99.3 | WP_091150808.1 or WP_091151481.1 or WP_091159130.1 or WP_091162428.1 | -
3-hydroxyacyl-CoA dehydratase (3-hydroxyhexadecanoyl-CoA) | (S)-3-Hydroxyhexadecanoyl-CoA <=> H2O + Trans-Hexadec-2-enoyl-CoA | cytosol | 4.2.1.74 | WP_091150288.1 or WP_091150719.1 or WP_091150984.1 or WP_091151957.1 or WP_091152029.1 or WP_091152782.1 or WP_091160897.1 | -
Acetyl-CoA C-acetyltransferase | 2 Acetyl-CoA <=> Acetoacetyl-CoA + CoA | cytosol | 2.3.1.9 | WP_091151443.1 or WP_091151960.1 or WP_091152759.1 or WP_091153517.1 or WP_091158321.1 or WP_091161380.1 or WP_091161830.1 or WP_091162020.1 | -
3-hydroxyacyl-CoA dehydrogenase (acetoacetyl-CoA) | Acetoacetyl-CoA + H+ + NADH <=> (S)-3-Hydroxybutanoyl-CoA + NAD+ | cytosol | 1.1.1.35 | WP_091151957.1 or WP_091152739.1 or WP_091160897.1 or WP_091161382.1 | -
3-hydroxyacyl-CoA dehydrogenase (acetoacetyl-CoA) | (S)-3-Hydroxybutanoyl-CoA + NAD+ => Acetoacetyl-CoA + H+ + NADH | cytosol | 1.1.1.35 | WP_091151957.1 or WP_091152352.1 or WP_091152475.1 or WP_091160897.1 | -
3-ketoacyl-CoA thiolase | Acetoacetyl-CoA + CoA => 2 Acetyl-CoA | cytosol | 2.3.1.9 | WP_091151960.1 or WP_091153517.1 or WP_091162020.1 | -
Acetyl-CoA C-acyltransferase (butanoyl-CoA) (r) | Acetyl-CoA + Butanoyl-CoA <=> 3-Oxohexanoyl-CoA + CoA | cytosol | 2.3.1.9 | WP_091151443.1 or WP_091151960.1 or WP_091153517.1 or WP_091158321.1 or WP_091162020.1 | -
3-hydroxyacyl-CoA dehydrogenase (3-oxohexanoyl-CoA) | 3-Oxohexanoyl-CoA + H+ + NADH <=> (S)-3-Hydroxyhexanoyl-CoA + NAD+ | cytosol | 1.1.1.35 | WP_091151957.1 or WP_091152739.1 or WP_091160897.1 or WP_091161382.1 | -
3-hydroxyacyl-CoA dehydrogenase (3-oxohexanoyl-CoA) | (S)-3-Hydroxyhexanoyl-CoA + NAD+ => 3-Oxohexanoyl-CoA + H+ + NADH | cytosol | 1.1.1.35 | WP_091151957.1 or WP_091152352.1 or WP_091152475.1 or WP_091160897.1 | -
Acetyl-CoA C-acyltransferase (hexanoyl-CoA) (r) | Acetyl-CoA + Hexanoyl-CoA (n-C6:0CoA) <=> 3-Oxooctanoyl-CoA + CoA | cytosol | 2.3.1.9 | WP_091151443.1 or WP_091151960.1 or WP_091153517.1 or WP_091158321.1 or WP_091162020.1 | -
3-hydroxyacyl-CoA dehydrogenase (3-oxooctanoyl-CoA) | 3-Oxooctanoyl-CoA + H+ + NADH <=> (S)-3-Hydroxyoctanoyl-CoA + NAD+ | cytosol | 1.1.1.35 | WP_091151957.1 or WP_091152739.1 or WP_091160897.1 or WP_091161382.1 | -
3-hydroxyacyl-CoA dehydrogenase (3-oxooctanoyl-CoA) | (S)-3-Hydroxyoctanoyl-CoA + NAD+ => 3-Oxooctanoyl-CoA + H+ + NADH | cytosol | 1.1.1.35 | WP_091151957.1 or WP_091152352.1 or WP_091152475.1 or WP_091160897.1 | -
Acetyl-CoA C-acyltransferase (octanoyl-CoA) (r) | Acetyl-CoA + Octanoyl-CoA (n-C8:0CoA) <=> 3-Oxodecanoyl-CoA + CoA | cytosol | 2.3.1.9 | WP_091151443.1 or WP_091151960.1 or WP_091153517.1 or WP_091158321.1 or WP_091162020.1 | -
3-hydroxyacyl-CoA dehydrogenase (3-oxodecanoyl-CoA) | 3-Oxodecanoyl-CoA + H+ + NADH <=> (S)-3-Hydroxydecanoyl-CoA + NAD+ | cytosol | 1.1.1.35 | WP_091151957.1 or WP_091152739.1 or WP_091160897.1 or WP_091161382.1 | -
3-hydroxyacyl-CoA dehydratase (3-hydroxydecanoyl-CoA) | (S)-3-Hydroxydecanoyl-CoA <=> Trans-Dec-2-enoyl-CoA + H2O | cytosol | 4.2.1.74 | WP_091150288.1 or WP_091150719.1 or WP_091150984.1 or WP_091151957.1 or WP_091152029.1 or WP_091152782.1 or WP_091160897.1 | -
Acyl-CoA dehydrogenase (decanoyl-CoA) | Decanoyl-CoA (n-C10:0CoA) + FAD <=> Trans-Dec-2-enoyl-CoA + FADH2 | cytosol | 1.3.99.3 | WP_091150808.1 or WP_091151481.1 or WP_091159130.1 or WP_091162428.1 | -
3-hydroxyacyl-CoA dehydrogenase (3-oxodecanoyl-CoA) | (S)-3-Hydroxydecanoyl-CoA + NAD+ => 3-Oxodecanoyl-CoA + H+ + NADH | cytosol | 1.1.1.35 | WP_091151957.1 or WP_091152352.1 or WP_091152475.1 or WP_091160897.1 | -
Acetyl-CoA C-acyltransferase (dodecanoyl-CoA) (r) | Acetyl-CoA + Dodecanoyl-CoA (n-C12:0CoA) <=> 3-Oxotetradecanoyl-CoA + CoA | cytosol | 2.3.1.9 | WP_091151443.1 or WP_091151960.1 or WP_091153517.1 or WP_091158321.1 or WP_091162020.1 | -
3-hydroxyacyl-CoA dehydrogenase (3-oxotetradecanoyl-CoA) | 3-Oxotetradecanoyl-CoA + H+ + NADH <=> (S)-3-Hydroxytetradecanoyl-CoA + NAD+ | cytosol | 1.1.1.35 | WP_091151957.1 or WP_091152739.1 or WP_091160897.1 or WP_091161382.1 | -
3-hydroxyacyl-CoA dehydrogenase (3-oxotetradecanoyl-CoA) | (S)-3-Hydroxytetradecanoyl-CoA + NAD+ => 3-Oxotetradecanoyl-CoA + H+ + NADH | cytosol | 1.1.1.35 | WP_091151957.1 or WP_091152352.1 or WP_091152475.1 or WP_091160897.1 | -
Acetyl-CoA C-acyltransferase (tetradecanoyl-CoA) (r) | Acetyl-CoA + Tetradecanoyl-CoA (n-C14:0CoA) <=> 3-Oxohexadecanoyl-CoA + CoA | cytosol | 2.3.1.9 | WP_091151443.1 or WP_091151960.1 or WP_091153517.1 or WP_091158321.1 or WP_091162020.1 | -
3-hydroxyacyl-CoA dehydrogenase (3-oxohexadecanoyl-CoA) | 3-Oxohexadecanoyl-CoA + H+ + NADH <=> (S)-3-Hydroxyhexadecanoyl-CoA + NAD+ | cytosol | 1.1.1.35 | WP_091151957.1 or WP_091152739.1 or WP_091160897.1 or WP_091161382.1 | -
3-hydroxyacyl-CoA dehydrogenase (3-oxohexadecanoyl-CoA) | (S)-3-Hydroxyhexadecanoyl-CoA + NAD+ => 3-Oxohexadecanoyl-CoA + H+ + NADH | cytosol | 1.1.1.35 | WP_091151957.1 or WP_091152352.1 or WP_091152475.1 or WP_091160897.1 | -
Acetyl-CoA acyltransferase (hexadecanoyl-CoA), (r) | 3-Oxooctadecanoyl-CoA + CoA <=> Acetyl-CoA + Palmitoyl-CoA (n-C16:0CoA) | cytosol | - | WP_091151443.1 or WP_091151960.1 or WP_091153517.1 or WP_091158321.1 or WP_091162020.1 | -
Acetyl-CoA carboxylase | Acetyl-CoA + ATP + Bicarbonate => ADP + H+ + Malonyl-CoA + Phosphate | cytosol | 6.4.1.2 | (WP_091153683.1 and WP_091156332.1) or (WP_091158089.1 and WP_091158378.1 and WP_091158380.1) | -
Malonyl-CoA-ACP transacylase | Acyl carrier protein + Malonyl-CoA <=> CoA + Malonyl-[acyl-carrier protein] | cytosol | 2.3.1.86 | WP_091158094.1 or WP_091161700.1 or (WP_012949533.1 and WP_091158094.1) | -
Beta-ketoacyl-ACP synthase | Acetyl-ACP + H+ + Malonyl-[acyl-carrier protein] => Acyl carrier protein + Acetoacetyl-ACP + CO2 | cytosol | 2.3.1.86 | WP_091150442.1 or WP_091158100.1 | -
Acetyl-CoA ACP transacylase | Acyl carrier protein + Acetyl-CoA <=> Acetyl-ACP + CoA | cytosol | 2.3.1.86 | WP_091150442.1 or WP_091150930.1 or WP_091158100.1 or (WP_012949533.1 and WP_091150442.1) | -
Beta-ketoacyl-ACP synthase (2) | Acetyl-CoA + H+ + Malonyl-[acyl-carrier protein] => Acetoacetyl-ACP + CO2 + CoA | cytosol | 2.3.1.180 | WP_091150442.1 or WP_091150930.1 or WP_091158100.1 | -
3-hydroxy-myristoyl-ACP synthesis | Dodecanoyl-ACP (n-C12:0ACP) + 2 H+ + Malonyl-[acyl-carrier protein] + NADPH => (R)-3-Hydroxytetradecanoyl-[acyl-carrier protein] + Acyl carrier protein + CO2 + NADP+ | cytosol | - | WP_091150447.1 and WP_091158100.1 | -
Malonyl-ACP decarboxylase | H+ + Malonyl-[acyl-carrier protein] => Acetyl-ACP + CO2 | cytosol | 4.1.1.87 | WP_091150442.1 or WP_091158100.1 | -
Acetyl-CoA C-acyltransferase (decanoyl-CoA) (r) | 3-Oxododecanoyl-CoA + CoA => Acetyl-CoA + Decanoyl-CoA (n-C10:0CoA) | cytosol | 2.3.1.9 | WP_091151443.1 or WP_091151960.1 or WP_091153517.1 or WP_091158321.1 or WP_091162020.1 | -
3-hydroxyacyl-CoA dehydrogenase (3-oxododecanoyl-CoA) | 3-Oxododecanoyl-CoA + H+ + NADH <=> (S)-3-Hydroxydodecanoyl-CoA + NAD+ | cytosol | 1.1.1.35 | WP_091151957.1 or WP_091152739.1 or WP_091160897.1 or WP_091161382.1 | -
3-hydroxyacyl-CoA dehydrogenase (3-oxododecanoyl-CoA) | (S)-3-Hydroxydodecanoyl-CoA + NAD+ => 3-Oxododecanoyl-CoA + H+ + NADH | cytosol | 1.1.1.35 | WP_091151957.1 or WP_091152352.1 or WP_091152475.1 or WP_091160897.1 | -
3-hydroxyacyl-CoA dehydrogenase (3-oxooctadecanoyl-CoA), peroxisomal | 3-Oxooctadecanoyl-CoA + H+ + NADH <=> (S)-3-Hydroxyoctadecanoyl-CoA + NAD+ | cytosol | 1.1.1.35 | WP_091151957.1 or WP_091152739.1 or WP_091160897.1 or WP_091161382.1 | -
3-hydroxyacyl-CoA dehydrogenase (3-oxooctadecanoyl-CoA) | (S)-3-Hydroxyoctadecanoyl-CoA + NAD+ => 3-Oxooctadecanoyl-CoA + H+ + NADH | cytosol | 1.1.1.35 | WP_091151957.1 or WP_091152475.1 or WP_091160897.1 | -

Genes: WP_091151443.1, WP_091151960.1, WP_091152759.1, WP_091153517.1, WP_091158321.1, WP_091161380.1, WP_091161830.1, WP_091162020.1, WP_091153683.1, WP_091156332.1, WP_091158089.1, WP_091158378.1, WP_091158380.1, WP_091150479.1, WP_091150808.1, WP_091151481.1, WP_091159130.1, WP_091162428.1, WP_091150442.1, WP_091150930.1, WP_091158100.1, WP_012949533.1, WP_091150288.1, WP_091150719.1, WP_091150984.1, WP_091152029.1, WP_091152475.1, WP_091152782.1, WP_091151957.1, WP_091160897.1, WP_091152739.1, WP_091161382.1, WP_091152352.1, WP_091150447.1, WP_091158094.1, WP_091161700.1

Subsystem: Membrane Lipid Metabolism